Organism: Marinobacter adhaerens. Proteins placed by automatic annotation (unreviewed entries).

Sub-pathway: CoA from (R)-pantothenate
Step 1 of 5: pantothenate kinase (EC 2.7.1.33). Genes: coaX (HLV39_14855, A0A851HVM8)
  (R)-pantothenate + ATP = (R)-4'-phosphopantothenate + ADP + H(+) [RHEA:16373]
Step 3 of 5: phosphopantothenoylcysteine decarboxylase (EC 4.1.1.36); phosphopantothenate--cysteine ligase (CTP) (EC 6.3.2.5). Genes: coaBC (HLV39_01045, A0A851HVQ2)
  N-[(R)-4-phosphopantothenoyl]-L-cysteine + H(+) = (R)-4'-phosphopantetheine + CO2 [RHEA:16793]
  (R)-4'-phosphopantothenate + L-cysteine + CTP = N-[(R)-4-phosphopantothenoyl]-L-cysteine + CMP + diphosphate + H(+) [RHEA:19397]
Step 4 of 5: pantetheine-phosphate adenylyltransferase (EC 2.7.7.3). Genes: coaD (HLV39_01105, A0A851HM63)
  (R)-4'-phosphopantetheine + ATP + H(+) = 3'-dephospho-CoA + diphosphate [RHEA:19801]
Step 5 of 5: dephospho-CoA kinase (EC 2.7.1.24). Genes: coaE (HLV39_07580, A0A851HPG2)
  3'-dephospho-CoA + ATP = ADP + CoA + H(+) [RHEA:18245]

Pathway: coenzyme A biosynthesis (cofactor biosynthesis) in Marinobacter adhaerens.
